A KEGG organism pathway
Organism: Pigmentibacter sp. JX0631 (Prokaryotes > Bacteria > Bdellovibrionota > Pigmentibacter)
Projected from a reference pathway through KEGG orthologs, so not all of it need apply to this organism.

Reactions:
* 2-Oxo-3-hydroxy-4-phosphobutanoate <=> O-Phospho-4-hydroxy-L-threonine. O-Phospho-4-hydroxy-L-threonine + 2-Oxoglutarate <=> 2-Oxo-3-hydroxy-4-phosphobutanoate + L-Glutamate (R05085, EC 2.6.1.52). Catalysed by phosphoserine aminotransferase: serC (QEJ31_05365).
* 3-Amino-2-oxopropyl phosphate => Pyridoxine phosphate. 3-Amino-2-oxopropyl phosphate + 1-Deoxy-D-xylulose 5-phosphate <=> Pyridoxine phosphate + Orthophosphate + 2 H2O (R05838, EC 2.6.99.2). Catalysed by pyridoxine 5-phosphate synthase: QEJ31_14270.
* Pyridoxal => Pyridoxal phosphate. ATP + Pyridoxal <=> ADP + Pyridoxal phosphate (R00174, EC 2.7.1.35). Catalysed by pyridoxine kinase: pdxY (QEJ31_05590).
* Pyridoxine => Pyridoxine phosphate. ATP + Pyridoxine <=> ADP + Pyridoxine phosphate (R01909, EC 2.7.1.35). Catalysed by pyridoxine kinase: pdxY.
* Pyridoxamine => Pyridoxamine phosphate. ATP + Pyridoxamine <=> ADP + Pyridoxamine phosphate (R02493, EC 2.7.1.35). Catalysed by pyridoxine kinase: pdxY.

This pathway is Vitamin B6 metabolism - Pigmentibacter sp. JX0631.
KEGG pathway pij00750
Class: Metabolism > Metabolism of cofactors and vitamins
